MapMan bin: Secondary metabolism > phenolics > flavonoid biosynthesis > flavanones
Species: Triticum dicoccoides
Database: MapMan bin assignment (PLAZA 5.0)
Identifier: 9.2.2.3
Parent bin: Secondary metabolism > phenolics > flavonoid biosynthesis
Child terms with annotated genes: Secondary metabolism > phenolics > flavonoid biosynthesis > flavanones > chalcone isomerase (5)

Secondary metabolism > phenolics > flavonoid biosynthesis > flavanones > chalcone isomerase (5):
LOC119300945, LOC119308464, LOC119312504, LOC119340807, TRIDC5AG067950
